Clusters of the STRING functional association network
Organism: Acinetobacter bouvetii
Each line gives the genes, then the name.

GCA_001485025_00095; EXE25_13195; EXE25_16055; EXE25_12740; gspE; EXE25_00065; gspG; gspF; EXE25_02010; EXE25_02295; EXE25_02300; EXE25_02305; EXE25_02310; EXE25_02315; pilV; EXE25_02325; EXE25_02475; EXE25_02480; EXE25_02485; EXE25_02490; EXE25_02495; pilB; EXE25_02715; EXE25_02720; EXE25_03000; EXE25_17420; epmB; EXE25_17405; EXE25_17400; EXE25_17395; EXE25_17390; EXE25_17385; EXE25_08825; dprA; EXE25_13805; EXE25_13800; EXE25_07465 -> Mixed, incl. Pilus organization, and Type II/IV secretion system protein
GCA_001485025_00095; EXE25_13195; EXE25_16055; EXE25_12740; gspE; gspG; gspF; EXE25_02010; EXE25_02295; EXE25_02300; EXE25_02305; EXE25_02310; EXE25_02315; pilV; EXE25_02325; EXE25_02475; EXE25_02480; EXE25_02485; EXE25_02490; EXE25_02495; pilB; EXE25_02715; EXE25_02720; EXE25_03000; EXE25_08825; dprA; EXE25_13805; EXE25_13800; EXE25_07465 -> Pilus organization, and Type II/IV secretion system protein
EXE25_16055; EXE25_02295; EXE25_02300; EXE25_02305; EXE25_02310; EXE25_02315; pilV; EXE25_02325; EXE25_02475; EXE25_02480; EXE25_02485; EXE25_02490; EXE25_02495; EXE25_08825; EXE25_13805; EXE25_13800 -> Pilus organization
EXE25_02475; EXE25_02480; EXE25_02485; EXE25_02490; EXE25_02495 -> Type IV pilus
EXE25_02300; EXE25_02305; EXE25_02310; EXE25_02315; pilV -> Pilus assembly
GCA_001485025_00095; EXE25_13195; EXE25_12740; gspE; gspG; gspF; EXE25_02010; pilB; EXE25_02715; EXE25_02720; EXE25_03000; dprA; EXE25_07465 -> Mixed, incl. Type II/IV secretion system protein, and Horizontal gene transfer
gspE; gspG; gspF; pilB; EXE25_02715; EXE25_02720; EXE25_07465 -> Type II secretion system protein GspE, N-terminal superfamily, and GspF/PilC family
GCA_001485025_00095; EXE25_13195; EXE25_02010; EXE25_03000; dprA -> Horizontal gene transfer, and Subunit ChlI of Mg-chelatase
EXE25_17405; EXE25_17400; EXE25_17395; EXE25_17390; EXE25_17385 -> Mixed, incl. Methanol metabolic process, and Transglutaminase/protease-like homologues
GCA_001485025_01296; GCA_001485025_01297; EXE25_02430; EXE25_02435; EXE25_02440 -> TPM domain, and MamQ/LemA
lysS; proS; metG; pheT; pheS; thrS; leuS; topA; gluQ; GCA_001485025_01501; ileS; argS; aspS; valS; tyrS -> Aminoacyl-tRNA synthetase
EXE25_15935; EXE25_13785; EXE25_13780; EXE25_13775; EXE25_13770; EXE25_13765 -> Mixed, incl. Hemerythrin-like, and Sodium:neurotransmitter symporter superfamily
lysS; proS; metG; pheT; pheS; thrS; gluQ; ileS; argS; tyrS -> Aminoacyl-tRNA synthetase
EXE25_15860; EXE25_15855; EXE25_15850; EXE25_15845; EXE25_16250; EXE25_16255; EXE25_16260; EXE25_16265; EXE25_16270; EXE25_16275; GCA_001485025_01645; EXE25_16290 -> Mixed, incl. Roadblock/LC7 domain, and Conserved hypothetical ATP binding protein
EXE25_16250; EXE25_16255; EXE25_16260; EXE25_16265; EXE25_16270; EXE25_16275 -> Mixed, incl. Roadblock/LC7 domain, and Conserved hypothetical ATP binding protein
metG; pheT; pheS; thrS; tyrS -> phenylalanyl-tRNA aminoacylation, and Methionyl/Leucyl tRNA synthetase
EXE25_15785; aroC; prmB; EXE25_15800; EXE25_15805; EXE25_15810; EXE25_15815; EXE25_15825; EXE25_15830; EXE25_14380; EXE25_14375; EXE25_14370; EXE25_14365; greB; EXE25_18610; EXE25_18595; htpX; EXE25_11190; EXE25_11195; EXE25_11200 -> Mixed, incl. Transglycosylase SLT domain, and OmpA-like domain
EXE25_14380; EXE25_14375; EXE25_14370; EXE25_14365; greB; EXE25_18610; EXE25_18595; htpX; EXE25_11190; EXE25_11195; EXE25_11200 -> Mixed, incl. Transglycosylase SLT domain, and OmpA-like domain
EXE25_18595; htpX; EXE25_11190; EXE25_11195; EXE25_11200 -> Mixed, incl. Transglycosylase SLT domain, and HAMP domain
aroC; prmB; EXE25_15800; EXE25_15805; EXE25_15810 -> Mixed, incl. ADCK3-like domain, and Methyltransferase HemK-like
EXE25_15155; EXE25_15160; EXE25_15165; yejB; EXE25_15175; EXE25_15180; EXE25_09030; benE-2; EXE25_09020; GCA_001485025_00847; EXE25_08725; EXE25_08720; znuC; EXE25_08710; EXE25_08705; EXE25_11660; EXE25_11665; EXE25_11670; EXE25_11675 -> Mixed, incl. Peptide transport, and Response to zinc ion
EXE25_15155; EXE25_15160; EXE25_15165; yejB; EXE25_15175; EXE25_15180; GCA_001485025_00847; EXE25_11660; EXE25_11665; EXE25_11670; EXE25_11675 -> Mixed, incl. Peptide transport, and Amino acid ABC transporter, permease protein, 3-TM domain
EXE25_15160; EXE25_15165; yejB; EXE25_15175; EXE25_15180 -> Peptide transport
GCA_001485025_00847; EXE25_11660; EXE25_11665; EXE25_11670; EXE25_11675 -> Amino acid ABC transporter, permease protein, 3-TM domain, and ABC-type amino acid transporter activity
EXE25_08725; EXE25_08720; znuC; EXE25_08710; EXE25_08705 -> Response to zinc ion, and Zinc ion transport
lysS; proS; gluQ; ileS; argS -> Aminoacyl-tRNA synthetase
EXE25_13150; EXE25_13145; EXE25_13140; EXE25_13135; EXE25_13130; gltP; GCA_001485025_00111; GCA_001485025_00112; EXE25_12075; EXE25_12080; EXE25_12085; EXE25_12090; GCA_001485025_00151; GCA_001485025_00152; GCA_001485025_00153; GCA_001485025_00154; GCA_001485025_00155; EXE25_12100; EXE25_12105; EXE25_12110; EXE25_12115; EXE25_12120; EXE25_12125; EXE25_12130; GCA_001485025_00296; GCA_001485025_00453; EXE25_14110; EXE25_14105; EXE25_13090; EXE25_13085; EXE25_13080; EXE25_13075; EXE25_13070; macA; macB; EXE25_00405; EXE25_02780; EXE25_02785; EXE25_02790; EXE25_02820; GCA_001485025_01704; GCA_001485025_01705; EXE25_16590; EXE25_16595; EXE25_16600; GCA_001485025_01892; EXE25_05795; EXE25_05800; EXE25_18575; EXE25_11595; EXE25_11600; adeK; EXE25_13880; EXE25_13875; EXE25_13870; EXE25_13820; EXE25_13815 -> Mixed, incl. Efflux transmembrane transporter activity, and Biotin-lipoyl like
EXE25_12075; EXE25_12080; EXE25_12085; EXE25_12090; GCA_001485025_00151; GCA_001485025_00152; GCA_001485025_00153; GCA_001485025_00154; GCA_001485025_00155; EXE25_12100; EXE25_12105; EXE25_12110; EXE25_12115; EXE25_12120; EXE25_12125; EXE25_12130; GCA_001485025_00296; GCA_001485025_00453; EXE25_14110; EXE25_14105; EXE25_13090; EXE25_13085; EXE25_13080; EXE25_13075; EXE25_13070; macA; macB; EXE25_00405; EXE25_02780; EXE25_02785; EXE25_02790; EXE25_02820; GCA_001485025_01704; GCA_001485025_01705; EXE25_16590; EXE25_16595; EXE25_16600; GCA_001485025_01892; EXE25_05795; EXE25_05800; EXE25_18575; EXE25_11595; EXE25_11600; adeK; EXE25_13880; EXE25_13875; EXE25_13870 -> Mixed, incl. Efflux transmembrane transporter activity, and Biotin-lipoyl like
EXE25_12075; EXE25_12080; EXE25_12085; EXE25_12090; EXE25_12100; EXE25_12105; EXE25_12110; EXE25_12115; EXE25_12120; EXE25_12125; EXE25_12130; GCA_001485025_00296; GCA_001485025_00453; EXE25_14110; EXE25_14105; macA; macB; EXE25_00405; EXE25_02780; EXE25_02785; EXE25_02790; EXE25_02820; GCA_001485025_01704; GCA_001485025_01705; EXE25_16590; EXE25_16595; EXE25_16600; GCA_001485025_01892; EXE25_05795; EXE25_05800; EXE25_18575; EXE25_11595; EXE25_11600; adeK; EXE25_13880; EXE25_13875; EXE25_13870 -> Mixed, incl. Efflux transmembrane transporter activity, and Barrel-sandwich domain of CusB or HlyD membrane-fusion
EXE25_12075; EXE25_12080; EXE25_12085; EXE25_12090; EXE25_12100; EXE25_12105; EXE25_12110; EXE25_12115; EXE25_12120; EXE25_12125; EXE25_12130; EXE25_14110; EXE25_14105; macA; macB; EXE25_00405; EXE25_02780; EXE25_02785; EXE25_02790; EXE25_02820; EXE25_18575; EXE25_11595; EXE25_11600; adeK; EXE25_13880; EXE25_13875; EXE25_13870 -> Mixed, incl. Efflux transmembrane transporter activity, and Biotin-lipoyl like
EXE25_12075; EXE25_12080; EXE25_12085; EXE25_12090; EXE25_12100; EXE25_12105; EXE25_12110; EXE25_12115; EXE25_12120; EXE25_12125; EXE25_12130; EXE25_14110; EXE25_14105; macA; macB; EXE25_00405; EXE25_02820; EXE25_18575; EXE25_11595; EXE25_11600; adeK -> Efflux transmembrane transporter activity, and RND efflux pump, membrane fusion protein
EXE25_12075; EXE25_12080; EXE25_12085; EXE25_12090; EXE25_14110; EXE25_14105; macA; macB; EXE25_00405; EXE25_02820; EXE25_18575; EXE25_11595; EXE25_11600; adeK -> Efflux transmembrane transporter activity, and RND efflux pump, membrane fusion protein
EXE25_14110; EXE25_14105; EXE25_18575; EXE25_11595; EXE25_11600; adeK -> Hydrophobe/amphiphile efflux-1 HAE1, and RND efflux pump, membrane fusion protein
EXE25_12105; EXE25_12110; EXE25_12115; EXE25_12120; EXE25_12125; EXE25_12130 -> Mixed, incl. Multidrug efflux transporter AcrB TolC docking domain, DN/DC subdomains, and Palmitate
GCA_001485025_00296; GCA_001485025_01705; EXE25_16590; EXE25_16595; EXE25_16600; GCA_001485025_01892; EXE25_05795; EXE25_05800 -> Mixed, incl. ATPase, type I secretion system, and Secretion protein HlyD, conserved site
GCA_001485025_00151; GCA_001485025_00152; GCA_001485025_00153; GCA_001485025_00154; GCA_001485025_00155; EXE25_13090; EXE25_13085; EXE25_13080; EXE25_13075; EXE25_13070 -> ABC-2 family transporter protein, and HlyD family secretion protein
EXE25_13090; EXE25_13085; EXE25_13080; EXE25_13075; EXE25_13070 -> ABC-2 transporter, and Membrane fusion protein, biotin-lipoyl like domain
GCA_001485025_00151; GCA_001485025_00152; GCA_001485025_00153; GCA_001485025_00154; GCA_001485025_00155 -> ABC-2 family transporter protein, and Outer membrane efflux protein
EXE25_13150; EXE25_13145; EXE25_13140; EXE25_13135; EXE25_13130; gltP; GCA_001485025_00111; GCA_001485025_00112; EXE25_13820; EXE25_13815 -> Mixed, incl. ABC-2 type transporter, and Thioesterase-like superfamily
EXE25_13145; EXE25_13140; EXE25_13135; EXE25_13130; gltP -> Mixed, incl. ABC-2 type transporter, and Sodium:dicarboxylate symporter, conserved site
